MapMan bin: Vesicle trafficking > post-Golgi trafficking > vesicle tethering > TRAPP-II complex-specific components > component TRAPPC2L
Species: Solanum lycopersicum
Database: MapMan bin assignment (PLAZA 5.0)
Identifier: 22.3.4.6.3
Parent bin: Vesicle trafficking > post-Golgi trafficking > vesicle tethering > TRAPP-II complex-specific components

Genes assigned to this bin (1):
- LOC101244236 (trafficking protein particle complex subunit 2-like protein)
